Vitamin B2 metabolism in Lachnospiraceae nov ERR2221212
Subsystem of AGORA2 Lachnospiraceae nov ERR2221212, a genome-scale metabolic model of Lachnospiraceae nov ERR2221212, version 2.01. It holds 10 reactions and 11 genes.
Reactions are grouped by the subsystem they have in other AGORA2 strains.

reaction | equation | compartment | EC | gene rule | PMID
3,4-Dihydroxy-2-butanone-4-phosphate synthase | D-ribulose 5-phosphate(2-) => 3,4-dihydroxy-2-butanone 4-phosphate + Formate + H+ | cytoplasm | 4.1.99.12 | ERR2221212.contigs.RAST.CDS.3104 and ERR2221212.contigs.RAST.CDS.3104 | -
riboflavin synthase | 4-(1-D-Ribitylamino)-5-aminouracil + 3,4-dihydroxy-2-butanone 4-phosphate => 6,7-Dimethyl-8-(1-D-ribityl)lumazine + 2 H2O + phosphate | cytoplasm | 2.5.1.9 | ERR2221212.contigs.RAST.CDS.3105 | -
riboflavin synthase | 2 6,7-Dimethyl-8-(1-D-ribityl)lumazine => 4-(1-D-Ribitylamino)-5-aminouracil + Riboflavin | cytoplasm | 2.5.1.9 | ERR2221212.contigs.RAST.CDS.3103 | -
Riboflavin Kinase | ATP + Riboflavin => ADP + FMN + H+ | cytoplasm | 2.7.1.26 | ERR2221212.contigs.RAST.CDS.1794 and ERR2221212.contigs.RAST.CDS.1794 | -
FMN Adenylyltransferase | ATP + FMN + H+ => FAD + Diphosphate | cytoplasm | 2.7.7.2 | ERR2221212.contigs.RAST.CDS.1794 and ERR2221212.contigs.RAST.CDS.1794 | -
GTP cyclohydrolase II | GTP + 3 H2O => 2,5-Diamino-6-hydroxy-4-(5-phosphoribosylamino)-pyrimidine + Formate + 2 H+ + Diphosphate | cytoplasm | 3.5.4.25 | ERR2221212.contigs.RAST.CDS.3104 | -
diaminohydroxyphosphoribosylaminopyrimidine deaminase | 2,5-Diamino-6-hydroxy-4-(5-phosphoribosylamino)-pyrimidine + H2O + H+ => 5-Amino-6-(5-phosphoribosylamino)uracil + Ammonium | cytoplasm | 3.5.4.26 | ERR2221212.contigs.RAST.CDS.3102 and ERR2221212.contigs.RAST.CDS.3102 | -
5-amino-6-(5-phosphoribosylamino)uracil reductase | 5-Amino-6-(5-phosphoribosylamino)uracil + H+ + NADPH => 5-Amino-6-(5-phosphoribitylamino)uracil + NADP+ | cytoplasm | 1.1.1.193 | ERR2221212.contigs.RAST.CDS.3102 | -
GTP diphosphokinase | ATP + GTP => AMP + Guanosine 3-diphosphate 5-triphosphate + H+ | cytoplasm | 2.7.6.5 | ERR2221212.contigs.RAST.CDS.6027 or ERR2221212.contigs.RAST.CDS.6134 or ERR2221212.contigs.RAST.CDS.6174 or ERR2221212.contigs.RAST.CDS.7443 or ERR2221212.contigs.RAST.CDS.6057 | -
5-Nucleotidase (dTMP) | H2O + NMN => phosphate + N-Ribosylnicotinamide | cytoplasm | 3.1.3.35, 3.1.3.5, 3.1.3.89 | ERR2221212.contigs.RAST.CDS.4891 | -

Genes: ERR2221212.contigs.RAST.CDS.3102, ERR2221212.contigs.RAST.CDS.3104, ERR2221212.contigs.RAST.CDS.1794, ERR2221212.contigs.RAST.CDS.6027, ERR2221212.contigs.RAST.CDS.6134, ERR2221212.contigs.RAST.CDS.6174, ERR2221212.contigs.RAST.CDS.7443, ERR2221212.contigs.RAST.CDS.6057, ERR2221212.contigs.RAST.CDS.4891, ERR2221212.contigs.RAST.CDS.3105, ERR2221212.contigs.RAST.CDS.3103